Pathway: Glucagon signaling pathway - Ornithorhynchus anatinus (platypus)
KEGG pathway oaa04922
Organism: Ornithorhynchus anatinus (platypus) (Eukaryotes > Animals > Mammals > Monotremata)
Genes are placed on KEGG's reference pathway by orthology. The organism may not use every step.
Class: Organismal Systems > Endocrine system

## Interactions and regulation (reference wiring, genes placed by orthology)
  Key: -> activation, -| inhibition, => induced expression, =| repressed expression, --- binding, -+- dissociation, ..> indirect effect, -/- lost interaction, ... state change.
  AKT1/AKT3/AKT2 -> PDE3B
  PDE3B -| 3',5'-Cyclic AMP
  3',5'-Cyclic AMP -> PRKACB/PRKX/PRKACA
  PRKACB/PRKX/PRKACA -> CREB1 group (CREB1, ATF2, ATF4, CREB3L1, CREB3L3, CREB3L2, CREB3, CREB5); ITPR1 group (ITPR1, ITPR2, ITPR3, 100681668 [ITPR1]); PFKFB1; the complex of PHKB group (PHKB, PHKA2, PHKA1, PHKG1, PHKG2) + CALM1 group (CALM1, CALM2, CALML4, CALM3, CALML3, 100085924 [CALM], 103165382 [CALM]) (phosphorylation)
  PRKACB/PRKX/PRKACA -| SIK2; GYS1/GYS2; PKM/100082962 [PK] (phosphorylation)
  PRKACB/PRKX/PRKACA -> PPP4R3B/PPP4R3A/PPP4C; PRKAA1 group (PRKAA1, PRKAA2, PRKAB2, PRKAB1, PRKAG1, PRKAG2, PRKAG3) (indirect effect)
  CREB1 group ... CREB1 group
  PPP4R3B/PPP4R3A/PPP4C -| CRTC2 (dephosphorylation)
  CRTC2 ... CRTC2
  SIK2 -| CRTC2 (phosphorylation)
  PRKAA1 group -| ACACB/ACACA (phosphorylation)
  the complex of PHKB group + CALM1 group -> PYGL/PYGM/PYGB (phosphorylation)
  the complex of CREB1 group + CRTC2 + EP300/CREBBP => PPARGC1A; SIK1; G6PC2/G6PC3/G6PC1; PCK1/PCK2; CPT1B group (CPT1B, CPT1A, CPT1C, 100081087 [CPT1A], 100084575 [CPT1A])
  PPARGC1A ... PPARGC1A
  SIK1 -| CRTC2 (phosphorylation)
  GCG -> GCGR
  GCGR -> GNAS; 100080691 [GNAQ]/100080718 [GNAQ]
  100080691 [GNAQ]/100080718 [GNAQ] -> PLCB1 group (PLCB1, PLCB3, PLCB4, PLCB2)
  PLCB1 group -> D-myo-Inositol 1,4,5-trisphosphate
  D-myo-Inositol 1,4,5-trisphosphate -> ITPR1 group
  GNAS -> ADCY2
  ADCY2 -> 3',5'-Cyclic AMP
  Calcium cation -> CAMK2D group (CAMK2D, CAMK2A, CAMK2G, CAMK2B); PPP3CB group (PPP3CB, PPP3CA, PPP3CC, PPP3R1, CHP1, 100080461 [PPP3C], 100084594 [PPP3C])
  PPP3CB group -> CRTC2 (dephosphorylation)
  CAMK2D group -> FOXO1 (phosphorylation, indirect effect)
  FOXO1 ... FOXO1
  the complex of PPARGC1A + PPARA => G6PC2/G6PC3/G6PC1; PCK1/PCK2; CPT1B group
  the complex of PPARGC1A + FOXO1 => G6PC2/G6PC3/G6PC1; PCK1/PCK2; CPT1B group
  Malonyl-CoA -| CPT1B group
  PRMT1 -> FOXO1
  beta-D-Fructose 2,6-bisphosphate -> PFKP/PFKL/PFKM
  beta-D-Fructose 2,6-bisphosphate -| 100081530 [FBP]/100092809 [FBP]

## Genes
  100086607: L-lactate dehydrogenase A chain-like [K00016; EC 1.1.1.27]
  LDHB (100089524): L-lactate dehydrogenase B chain isoform X1 [K00016; EC 1.1.1.27]
  LDHA (791112): lactate dehydrogenase A [K00016; EC 1.1.1.27]
  PDHA1 (100083539): pyruvate dehydrogenase E1 component subunit alpha [K00161; EC 1.2.4.1]
  PDHB (100090171): pyruvate dehydrogenase E1 component subunit beta [K00162; EC 1.2.4.1]
  PYGL (100084785): glycogen phosphorylase [K00688; EC 2.4.1.1]
  PYGM (100084973): glycogen phosphorylase, muscle form [K00688; EC 2.4.1.1]
  PYGB (100085834): glycogen phosphorylase, brain form [K00688; EC 2.4.1.1]
  GYS1 (100074446): glycogen synthase 1 (muscle) [K00693; EC 2.4.1.11]
  GYS2 (107547250): glycogen [starch] synthase, liver [K00693; EC 2.4.1.11]
  PFKP (100080281): phosphofructokinase, platelet [K00850; EC 2.7.1.11]
  PFKL (100083239): 6-phosphofructokinase [K00850; EC 2.7.1.11]
  PFKM (103169433): ATP-dependent 6-phosphofructokinase, muscle type isoform X1 [K00850; EC 2.7.1.11]
  PHKG1 (100088260): phosphorylase b kinase gamma catalytic chain [K00871; EC 2.7.11.19]
  PHKG2 (100093441): phosphorylase b kinase gamma catalytic chain, liver/testis isoform isoform X1 [K00871; EC 2.7.11.19]
  100082962: pyruvate kinase isozymes M1/M2-like [K00873; EC 2.7.1.40]
  PKM (100084782): pyruvate kinase isozymes M1/M2-like [K00873; EC 2.7.1.40]
  G6PC2 (100083297): glucose-6-phosphatase 2-like [K01084; EC 3.1.3.9]
  G6PC3 (100088723): glucose-6-phosphatase 3 isoform X1 [K01084; EC 3.1.3.9]
  G6PC1 (100092475): glucose-6-phosphatase [K01084; EC 3.1.3.9]
  PCK1 (100073969): phosphoenolpyruvate carboxykinase [K01596; EC 4.1.1.32]
  PCK2 (100088404): phosphoenolpyruvate carboxykinase 2 (mitochondrial) [K01596; EC 4.1.1.32]
  PGAM1 (100073834): phosphoglycerate mutase 1 [K01834; EC 5.4.2.11]
  100073878: phosphoglycerate mutase 1-like [K01834; EC 5.4.2.11]
  PGAM2 (100085823): phosphoglycerate mutase 2-like [K01834; EC 5.4.2.11]
  ACACB (100076923): acetyl-CoA carboxylase beta [K01946, K11262; EC 6.4.1.2, 6.3.4.14, 2.1.3.15, 6.4.1.2, 6.3.4.14, 2.1.3.15]
  CALM1 (100075369): calmodulin-like [K02183]
  CALM2 (100083509): calmodulin-2 [K02183]
  CALML4 (100085837): calmodulin-like protein 4 isoform X1 [K02183]
  100085924: uncharacterized LOC100085924 [K02183]
  103165382: calmodulin-A-like [K02183]
  CALM3 (114812128): calmodulin-3 [K02183]
  CALML3 (114816270): calmodulin-like protein 3 [K02183]
  100081530: fructose-1 [K03841; EC 3.1.3.11]
  100092809: fructose-1,6-bisphosphatase 1 [K03841; EC 3.1.3.11]
  PRKACB (100078846): cAMP-dependent protein kinase catalytic subunit alpha-like [K04345; EC 2.7.11.11]
  PRKX (100083943): serine/threonine-protein kinase PRKX-like [K04345; EC 2.7.11.11]
  PRKACA (100088079): cAMP-dependent protein kinase catalytic subunit alpha-like [K04345; EC 2.7.11.11]
  PPP3CB (100073776): protein phosphatase 3, catalytic subunit, beta isozyme [K04348; EC 3.1.3.16]
  100080461: calcineurin subunit A-like [K04348; EC 3.1.3.16]
  PPP3CA (100083890): protein phosphatase 3, catalytic subunit, alpha isozyme [K04348; EC 3.1.3.16]
  100084594: calcineurin subunit A-like [K04348; EC 3.1.3.16]
  PPP3CC (100087467): protein phosphatase 3, catalytic subunit, gamma isozyme [K04348; EC 3.1.3.16]
  ATF4 (100089902): cyclic AMP-dependent transcription factor ATF-4-like [K04374]
  ATF2 (100077942): activating transcription factor 2 [K04450]
  AKT1 (100081473): RAC-alpha serine/threonine-protein kinase-like [K04456; EC 2.7.11.1]
  AKT3 (100083320): RAC-gamma serine/threonine-protein kinase-like [K04456; EC 2.7.11.1]
  AKT2 (100090267): RAC-beta serine/threonine-protein kinase isoform X2 [K04456; EC 2.7.11.1]
  EP300 (100076960): histone acetyltransferase p300 isoform X1 [K04498; EC 2.3.1.48]
  CREBBP (100080510): CREB-binding protein-like [K04498; EC 2.3.1.48]
  CAMK2D (100074083): calcium/calmodulin-dependent protein kinase type II subunit delta isoform X1 [K04515; EC 2.7.11.17]
  CAMK2A (100079279): calcium/calmodulin-dependent protein kinase type II subunit alpha-like [K04515; EC 2.7.11.17]
  CAMK2G (100089453): calcium/calmodulin-dependent protein kinase type II subunit gamma-like [K04515; EC 2.7.11.17]
  CAMK2B (100089905): calcium/calmodulin-dependent protein kinase type II subunit beta isoform X1 [K04515; EC 2.7.11.17]
  GCGR (100681466): glucagon receptor [K04583]
  GNAS (100080392): guanine nucleotide-binding protein G(s) subunit alpha-like [K04632]
  100080691: guanine nucleotide-binding protein G(q) subunit alpha-like [K04634]
  100080718: guanine nucleotide-binding protein G(q) subunit alpha-like [K04634]
  ITPR1 (100075749): inositol 1,4,5-trisphosphate receptor type 1 isoform X1 [K04958]
  100681668: inositol 1 [K04958]
  ITPR2 (103164954): inositol 1,4,5-trisphosphate receptor type 2 [K04959]
  ITPR3 (100088770): inositol 1,4,5-trisphosphate receptor type 3 [K04960]
  GCG (100082246): glucagon-like [K05259]
  PLCB1 (100078508): 1-phosphatidylinositol-4 [K05858; EC 3.1.4.11]
  PLCB3 (100081349): 1-phosphatidylinositol 4,5-bisphosphate phosphodiesterase beta-3 [K05858; EC 3.1.4.11]
  PLCB4 (100084272): 1-phosphatidylinositol 4,5-bisphosphate phosphodiesterase beta-4 isoform X1 [K05858; EC 3.1.4.11]
  PLCB2 (100086536): 1-phosphatidylinositol 4,5-bisphosphate phosphodiesterase beta-2 [K05858; EC 3.1.4.11]
  CREB1 (100093310): cyclic AMP-responsive element-binding protein 1-like [K05870]
  PPP3R1 (100083665): calcineurin subunit B type 1-like [K06268]
  CHP1 (100091649): calcium-binding protein p22-like [K06268]
  PHKB (100075998): phosphorylase kinase, beta [K07190]
  PHKA2 (100083592): phosphorylase kinase, alpha 2 (liver) [K07190]
  PHKA1 (100092559): phosphorylase b kinase regulatory subunit alpha, skeletal muscle isoform isoform X1 [K07190]
  PRKAA1 (100075352): protein kinase, AMP-activated, alpha 1 catalytic subunit [K07198; EC 2.7.11.31]
  PRKAA2 (100088284): 5'-AMP-activated protein kinase catalytic subunit alpha-2 isoform X1 [K07198; EC 2.7.11.31]
  PRKAB2 (100083731): 5'-AMP-activated protein kinase subunit beta-2-like [K07199]
  PRKAB1 (100093063): 5'-AMP-activated protein kinase subunit beta-1 [K07199]
  PRKAG1 (100080957): 5'-AMP-activated protein kinase subunit gamma-1 [K07200]
  PRKAG2 (100082459): 5'-AMP-activated protein kinase subunit gamma-2-like [K07200]
  PRKAG3 (100082856): 5'-AMP-activated protein kinase subunit gamma-3 [K07200]
  FOXO1 (100082288): forkhead box protein O1-like [K07201]
  PPARGC1A (100081496): peroxisome proliferator-activated receptor gamma, coactivator 1 alpha [K07202]
  PPARA (100076848): peroxisome proliferator-activated receptor alpha-like [K07294]
  SLC2A1 (100074548): solute carrier family 2, facilitated glucose transporter member 1 isoform X1 [K07299]
  SLC2A2 (100086793): solute carrier family 2 [K07593]
  ADCY2 (100089708): adenylate cyclase 2 (brain) [K08042; EC 4.6.1.1]
  CPT1B (100073995): carnitine O-palmitoyltransferase 1 [K08765, K19523; EC 2.3.1.21, 2.3.1.21]
  100081087: carnitine O-palmitoyltransferase 1 [K08765; EC 2.3.1.21]
  CPT1A (100081561): carnitine O-palmitoyltransferase 1, liver isoform [K08765; EC 2.3.1.21]
  100084575: carnitine O-palmitoyltransferase 1 [K08765; EC 2.3.1.21]
  CREB5 (100080655): cyclic AMP-responsive element-binding protein 5-like [K09047]
  CREB3L1 (100076562): cyclic AMP-responsive element-binding protein 3-like protein 1-like [K09048]
  CREB3L3 (100078176): cyclic AMP-responsive element-binding protein 3-like protein 3-like [K09048]
  CREB3L2 (100092528): cyclic AMP-responsive element-binding protein 3-like protein 2-like [K09048]
  CREB3 (103165821): cyclic AMP-responsive element-binding protein 3 [K09048]
  ACACA (100078541): acetyl-CoA carboxylase 1-like [K11262; EC 6.4.1.2, 6.3.4.14, 2.1.3.15]
  SIRT1 (100077037): LOW QUALITY PROTEIN: NAD-dependent protein deacetylase sirtuin-1 [K11411; EC 2.3.1.286]
  PRMT1 (114814623): protein arginine N-methyltransferase 1 isoform X1 [K11434; EC 2.1.1.319]
  GCK (100091176): glucokinase (hexokinase 4) [K12407; EC 2.7.1.2]
  114815128: LOW QUALITY PROTEIN: hexokinase-4-like [K12407; EC 2.7.1.2]
  PDE3B (100088979): cGMP-inhibited 3' [K13296; EC 3.1.4.17]
  PPP4C (103167811): serine/threonine-protein phosphatase 4 catalytic subunit [K15423; EC 3.1.3.16]
  SIK2 (100090344): serine/threonine-protein kinase SIK2 [K16311; EC 2.7.11.1]
  CRTC2 (114808055): CREB-regulated transcription coactivator 2 [K16333]
  PPP4R3B (100079383): serine/threonine-protein phosphatase 4 regulatory subunit 3B isoform X1 [K17491]
  PPP4R3A (100083921): serine/threonine-protein phosphatase 4 regulatory subunit 3A isoform X1 [K17491]
  SIK1 (100081047): serine/threonine-protein kinase SIK1 isoform X2 [K19008; EC 2.7.11.1]
  PFKFB1 (100078789): 6-phosphofructo-2-kinase/fructose-2,6-biphosphatase 1 [K19028; EC 2.7.1.105, 3.1.3.46]
  CPT1C (100681838): carnitine O-palmitoyltransferase 1, brain isoform [K19524; EC 2.3.1.21]
